Organism: Franzmannia pantelleriensis. Proteins placed by automatic annotation (unreviewed entries).

Sub-pathway: glutaryl-CoA from L-lysine
Step 6 of 6: dihydrolipoyllysine-residue succinyltransferase (EC 2.3.1.61). Genes: SAMN05192555_10488 (A0A1G9JM03)
  N(6)-[(R)-dihydrolipoyl]-L-lysyl-[protein] + succinyl-CoA = N(6)-[(R)-S(8)-succinyldihydrolipoyl]-L-lysyl-[protein] + CoA [RHEA:15213]

Pathway: L-lysine degradation via saccharopine pathway (amino-acid degradation) in Franzmannia pantelleriensis.
